# Multi-process regulation > phosphatidylinositol and inositol phosphate system > degradation > SAC phosphoinositide phosphatase activities > SAC-group-II  phosphoinositide 3-/4-phosphatase

Organism: Oropetium thomaeum
Source: MapMan bin assignment (PLAZA 5.0)

Genes assigned to this bin (2):
- Ot_Chr1_g11439
- Ot_Chr4_gn35063

Identifier: 27.5.2.7.2
Parent bin: Multi-process regulation > phosphatidylinositol and inositol phosphate system > degradation > SAC phosphoinositide phosphatase activities
